A KEGG organism pathway
Organism: Mycolicibacterium chubuense (Prokaryotes > Bacteria > Actinomycetota > Mycolicibacterium)
Genes are placed on KEGG's reference pathway by orthology. The organism may not use every step.

[Genes]
  Mycch_0973: protein translocase subunit secY/sec61 alpha [K03076]
  Mycch_0880: preprotein translocase, SecE subunit [K03073]
  Mycch_2431: protein translocase, SecG subunit [K03075]
  Mycch_2312: protein-export membrane protein, SecD/SecF family [K03072]
  Mycch_2313: protein translocase subunit secF [K03074]
  Mycch_2311: protein translocase subunit yajC [K03210]
  Mycch_5326: preprotein translocase subunit YidC [K03217]
  Mycch_1194: protein translocase subunit secA [K03070; EC 7.4.2.8]
  Mycch_1374: protein translocase subunit secA [K03070; EC 7.4.2.8]
  Mycch_2747: preprotein translocase subunit SecA (ATPase, RNA helicase) [K03070; EC 7.4.2.8]
  Mycch_1907: signal recognition particle subunit FFH/SRP54 (srp54) [K03106; EC 3.6.5.4]
  Mycch_4865: Bacterial signal recognition particle RNA [K01983]
  Mycch_1903: signal recognition particle-docking protein FtsY [K03110]
  Mycch_3186: arsenite-activated ATPase ArsA [K01551; EC 7.3.2.7, 7.3.-.-]
  Mycch_4039: arsenite-activated ATPase ArsA [K01551; EC 7.3.2.7, 7.3.-.-]
  Mycch_3072: twin arginine-targeting protein translocase, TatA/E family [K03116]
  Mycch_3895: twin arginine-targeting protein translocase TatB [K03117]
  Mycch_3071: twin arginine targeting protein translocase subunit TatC [K03118]
  Mycch_1919: signal peptidase I [K03100; EC 3.4.21.89]
  Mycch_2496: signal peptidase II [K03101; EC 3.4.23.36]
  Mycch_5695: lipoprotein signal peptidase [K03101; EC 3.4.23.36]

Name of this pathway: Protein export - Mycolicibacterium chubuense
KEGG pathway mcb03060
Class: Genetic Information Processing > Folding, sorting and degradation
